Oxidative phosphorylation in Arachis hypogaea

Class: Energy metabolism. Proteins placed by automatic annotation (unreviewed entries).

Member: cytochrome-c oxidase (EC 7.1.1.9). Genes: cox1 (A0A8F2YUS0)
  4 Fe(II)-[cytochrome c] + O2 + 8 H(+)(in) = 4 Fe(III)-[cytochrome c] + 2 H2O + 4 H(+)(out) [RHEA:11436]
